S-adenosylmethioninamine biosynthesis in Mucuna pruriens

Class: Amine and polyamine biosynthesis. Proteins placed by automatic annotation (unreviewed entries).

Sub-pathway: S-adenosylmethioninamine from S-adenosyl-L-methionine
Step 1 of 1: adenosylmethionine decarboxylase (EC 4.1.1.50). Genes: SAMDC (CR513_44703, A0A371FAT6), SAMDC4 (CR513_38284, A0A371FSC5), SAMDC (CR513_27322, A0A371GJQ5), SAMDC (CR513_14269, A0A371HHS1)
  S-adenosyl-L-methionine + H(+) = S-adenosyl 3-(methylsulfanyl)propylamine + CO2 [RHEA:15981]
